Pathway: RNA polymerase - Granulicella sp. WH15
KEGG pathway grw03020
Organism: Granulicella sp. WH15 (Prokaryotes > Bacteria > Acidobacteriota > Granulicella)
The steps and any description are KEGG's general ones. This genome's genes are matched to them by orthology.
Class: Genetic Information Processing > Transcription

## Genes
  rpoB (FTO74_02755): DNA-directed RNA polymerase subunit beta [K03043; EC 2.7.7.6]
  rpoC (FTO74_02760): DNA-directed RNA polymerase subunit beta' [K03046; EC 2.7.7.6]
  FTO74_02580: DNA-directed RNA polymerase subunit alpha [K03040; EC 2.7.7.6]
  rpoZ (FTO74_13395): DNA-directed RNA polymerase subunit omega [K03060; EC 2.7.7.6]
